MapMan bin: RNA processing > organelle machinery > ribonuclease activities > polynucleotide phosphorylase (PNP)
Species: Oropetium thomaeum
Database: MapMan bin assignment (PLAZA 5.0)
Identifier: 16.11.1.1
Parent bin: RNA processing > organelle machinery > ribonuclease activities

Genes assigned to this bin (2):
- Ot_Chr1_gn31605
- Ot_Chr7_g09538
